Target: UGT8
Organism: Homo sapiens
Evidence: text mining, prediction, high-throughput screens or automatic expansion of pathway diagrams; not curated as such by hand
Identifier: Q16880
Protein name: 2-hydroxyacylsphingosine 1-beta-galactosyltransferase

Text-mined or predicted regulation:
1. Transcription factors without a cited paper, each regulates transcription of UGT8: CDX2 [HOCOMOCO, JASPAR, ReMap, DoRothEA confidence C]; CTCF, EGR1, FOS, GATA3, PRDM14, RUNX1, STAT1, TAL1, TFAP2C [PAZAR, DoRothEA confidence D]; ESR1 [HOCOMOCO, PAZAR, DoRothEA confidence C]; ETS1, LEF1, NFIC [RegNetwork, TRED, DoRothEA confidence D]; FOXA1, HNF4A, SOX2 [ARACNe-GTEx, PAZAR, DoRothEA confidence D]; SPI1 [ENCODE-proximal]; TCF4 [ReMap, DoRothEA confidence D]